Chorismate biosynthesis in Pseudohaliea rubra DSM 19751

Class: Metabolic intermediate biosynthesis. Proteins placed by automatic annotation (unreviewed entries).

Sub-pathway: chorismate from D-erythrose 4-phosphate and phosphoenolpyruvate
Step 1 of 7: 3-deoxy-7-phosphoheptulonate synthase (EC 2.5.1.54). Genes: HRUBRA_00400 (A0A095VTY5), HRUBRA_01933 (A0A095WY52)
  D-erythrose 4-phosphate + phosphoenolpyruvate + H2O = 7-phospho-2-dehydro-3-deoxy-D-arabino-heptonate + phosphate [RHEA:14717]
Step 2 of 7: 3-dehydroquinate synthase (EC 4.2.3.4). Genes: aroB (HRUBRA_01403, A0A095VRB0)
  7-phospho-2-dehydro-3-deoxy-D-arabino-heptonate = 3-dehydroquinate + phosphate [RHEA:21968]
Step 3 of 7: 3-dehydroquinate dehydratase (EC 4.2.1.10). Genes: aroQ (HRUBRA_02568, A0A095XT50)
  3-dehydroquinate = 3-dehydroshikimate + H2O [RHEA:21096]
Step 4 of 7: shikimate dehydrogenase (NADP(+)) (EC 1.1.1.25). Genes: aroE (HRUBRA_00593, A0A095VTZ1)
  shikimate + NADP(+) = 3-dehydroshikimate + NADPH + H(+) [RHEA:17737]
Step 5 of 7: shikimate kinase (EC 2.7.1.71). Genes: aroK (HRUBRA_01404, A0A095VSD4), aroK (HRUBRA_00535, A0A095VUV8)
  shikimate + ATP = 3-phosphoshikimate + ADP + H(+) [RHEA:13121]
Step 6 of 7: 3-phosphoshikimate 1-carboxyvinyltransferase (EC 2.5.1.19). Genes: aroA (HRUBRA_00010, A0A095VVE1)
  3-phosphoshikimate + phosphoenolpyruvate = 5-O-(1-carboxyvinyl)-3-phosphoshikimate + phosphate [RHEA:21256]
Step 7 of 7: chorismate synthase (EC 4.2.3.5). Genes: aroC (HRUBRA_01824, A0A095VPY1)
  5-O-(1-carboxyvinyl)-3-phosphoshikimate = chorismate + phosphate [RHEA:21020]
